FoF1-type ATP synthase in Acetilactobacillus jinshanensis HSLZ-75

Genome GCF_004359375.1 (Bacilli); 8 of 12 orthologous groups present.

- AtpA, FoF1-type ATP synthase, alpha subunit (COG0056; EC 7.1.2.2): ELX58_RS06610 (WP_133442333.1, 512 aa)
  ATP + H2O + 4 H(+)(in) = ADP + phosphate + 5 H(+)(out)
- AtpD, FoF1-type ATP synthase, beta subunit (COG0055; EC 7.1.2.2): ELX58_RS06600 (WP_133442331.1, 467 aa)
  ATP + H2O + 4 H(+)(in) = ADP + phosphate + 5 H(+)(out)
- AtpG, FoF1-type ATP synthase, gamma subunit (COG0224; EC 7.1.2.2): ELX58_RS06605 (WP_162614687.1, 304 aa)
  ATP + H2O + 4 H(+)(in) = ADP + phosphate + 5 H(+)(out)
- AtpH, FoF1-type ATP synthase, delta subunit (COG0712; EC 7.1.2.2): ELX58_RS06615 (WP_133442334.1, 180 aa)
  ATP + H2O + 4 H(+)(in) = ADP + phosphate + 5 H(+)(out)
- AtpC, FoF1-type ATP synthase, epsilon subunit (COG0355; EC 7.1.2.2): ELX58_RS06595 (WP_133442330.1, 139 aa)
  ATP + H2O + 4 H(+)(in) = ADP + phosphate + 5 H(+)(out)
- AtpB, FoF1-type ATP synthase, membrane subunit a (COG0356; EC 7.1.2.2): ELX58_RS06630 (WP_236747667.1, 246 aa)
  ATP + H2O + 4 H(+)(in) = ADP + phosphate + 5 H(+)(out)
- AtpF, FoF1-type ATP synthase, membrane subunit b or b' (COG0711; EC 7.1.2.2): ELX58_RS06620 (WP_133442335.1, 177 aa)
  ATP + H2O + 4 H(+)(in) = ADP + phosphate + 5 H(+)(out)
- AtpE, FoF1-type ATP synthase, membrane subunit c/Archaeal/vacuolar-type H+-ATPase, subunit K (COG0636; EC 7.1.2.2): ELX58_RS06625 (WP_133442336.1, 70 aa)
  ATP + H2O + 4 H(+)(in) = ADP + phosphate + 5 H(+)(out)
Not found in this genome: AtpI (COG3312), AtpZ (COG5336), Atp1 (COG5756), AtpR (COG5757)
